Fatty acid beta-oxidation in Parvularcula marina

Class: Lipid metabolism. Proteins placed by automatic annotation (unreviewed entries).

Member: 3-hydroxyacyl-CoA dehydrogenase (EC 1.1.1.35). Genes: DX908_13415 (A0A371RL54), DX908_13935 (A0A371RM76)
  a (3S)-3-hydroxyacyl-CoA + NAD(+) = a 3-oxoacyl-CoA + NADH + H(+) [RHEA:22432]
Other members. Genes: DX908_12165 (A0A371RKJ1)
